MapMan bin: Cell cycle organisation > cell cycle control > cyclin-dependent regulation > cyclin activities > cyclin (CYL1)
Species: Oryza sativa Kitaake
Database: MapMan bin assignment (PLAZA 5.0)
Identifier: 13.1.1.1.10
Parent bin: Cell cycle organisation > cell cycle control > cyclin-dependent regulation > cyclin activities

Genes assigned to this bin (1):
- OsKitaake03g009400
